MapMan bin: DNA damage response > nonhomologous end-joining (NHEJ) repair > DNA ligase (LIG6)
Species: Trochodendron aralioides
Database: MapMan bin assignment (PLAZA 5.0)
Identifier: 14.4.5
Parent bin: DNA damage response > nonhomologous end-joining (NHEJ) repair

Genes assigned to this bin (1):
- TAR622G1193
